DNA replication - Psilocybe cubensis (magic mushroom)
KEGG pathway pcub03030
Organism: Psilocybe cubensis (magic mushroom) (Eukaryotes > Fungi > Basidiomycetes > Agaricomycetes)
The steps and any description are KEGG's general ones. This genome's genes are matched to them by orthology.
Only part of this genome's gene assignments is listed here.
Class: Genetic Information Processing > Replication and repair

Genes
* JR316_0001150: DNA replication licensing factor mcm5 [K02209; EC 5.6.2.3]
* JR316_0003407: DNA replication licensing factor mcm7 [K02210; EC 5.6.2.3]
* JR316_0013252: DNA replication licensing factor mcm4 [K02212; EC 5.6.2.3]
* JR316_0008390: DNA polymerase alpha catalytic subunit [K02320; EC 2.7.7.7]
* JR316_0011466: DNA polymerase epsilon catalytic subunit A [K02324; EC 2.7.7.7]
* JR316_0004842: DNA polymerase epsilon subunit B [K02325; EC 2.7.7.7]
* JR316_0008235: DNA-directed DNA polymerase delta [K02327; EC 2.7.7.7]
* JR316_0002364: MCM DNA helicase complex subunit [K02540; EC 5.6.2.3]
* JR316_0001111: DNA replication licensing factor mcm3 [K02541; EC 5.6.2.3]
* JR316_0006733: MCM DNA helicase complex subunit [K02541; EC 5.6.2.3]
* JR316_0009538: MCM DNA helicase complex subunit [K02541; EC 5.6.2.3]
* JR316_0004611: DNA replication licensing factor mcm6 [K02542; EC 5.6.2.3]
* JR316_0002153: DNA primase small subunit [K02684; EC 2.7.7.102]
* JR316_0004470: DNA replication ATP-dependent helicase\/nuclease DNA2 [K10742; EC 5.6.2.3, 3.1.-.-]
* JR316_0006268: Ribonuclease H2 subunit A [K10743; EC 3.1.26.4]
* JR316_0001015: DNA ligase 1 [K10747; EC 6.5.1.1, 6.5.1.6, 6.5.1.7]
* JR316_0000606: replication factor C subunit 4 [K10755]
